A KEGG organism pathway
Organism: Anas acuta (northern pintail) (Eukaryotes > Animals > Birds > Anseriformes)
Projected from a reference pathway through KEGG orthologs, so not all of it need apply to this organism.
Only part of this genome's gene assignments is listed here.

[Interactions and regulation (reference wiring, genes placed by orthology)]
* TNFRSF1A activates TRADD.
* TRADD activates TRAF2.
* TRAF2 indirectly activates MTOR, MAPK10/MAPK8/MAPK9 and CHUK/IKBKB.
* MTOR inhibits IRS1/IRS2/IRS4.
* CHUK/IKBKB phosphorylates NFKBIA.
* CHUK/IKBKB inhibits IRS1/IRS2/IRS4 by phosphorylation.
* MAPK10/MAPK8/MAPK9 inhibits IRS1/IRS2/IRS4 by phosphorylation.
* TNFRSF1B activates TRAF2.
* NFKB1/RELA dissociates from NFKBIA.
* NFKB1/RELA induces expression of SOCS3.
* SOCS3 inhibits IRS1/IRS2/IRS4, LEPR and JAK2.
* LEPR activates JAK2.
* LEPR indirectly activates PPARA and STK11.
* JAK2 activates STAT3 and PTPN11/137843331 [PTPN11] by phosphorylation.
* STAT3 induces expression of SOCS3, POMC and CPT1A/CPT1B.
* STAT3 represses expression of PPARGC1A, AGRP and NPY.
* CPT1A/CPT1B is linked to ACSL1 group (ACSL1, ACSL5, ACSL3, ACSL4, ACSL6, ACSBG2, ACSBG1) via Acyl-CoA.
* ACSL1 group is linked to Fatty acid (relation type not given).
* PPARA induces expression of CPT1A/CPT1B.
* PPARA is linked to Long-chain fatty acid (relation type not given).
* STK11 activates PRKAA1 group (PRKAA1, PRKAA2, PRKAB1, PRKAB2, PRKAG1, PRKAG2, PRKAG3) by phosphorylation.
* PRKAA1 group indirectly activates SLC2A1.
* PRKAA1 group indirectly inhibits PCK1/137855247 [pckA] and G6PC1/G6PC2.
* PRKAA1 group inhibits ACACB by phosphorylation.
* ACACB is linked to CPT1A/CPT1B via Malonyl-CoA.
* PRKCQ activates CHUK/IKBKB and MAPK10/MAPK8/MAPK9.
* PRKCQ is linked to Diacylglycerol (relation type not given).
* AKT3/AKT1 is linked to N-Acylsphingosine (relation type not given).
* CD36 is linked to Fatty acid (relation type not given).
* ADIPOQ activates ADIPOR1/ADIPOR2.
* ADIPOR1/ADIPOR2 indirectly activates PPARA.
* ADIPOR1/ADIPOR2 binds APPL1.
* Calcium cation activates CAMKK2.
* CAMKK2 activates PRKAA1 group by phosphorylation.
* RXRA/RXRG is linked to 9-cis-Retinoic acid (relation type not given).

[Genes]
* G6PC1 (137844433): glucose-6-phosphatase [K01084; EC 3.1.3.9]
* G6PC2 (137858687): glucose-6-phosphatase [K01084; EC 3.1.3.9]
* 137855247: phosphoenolpyruvate carboxykinase (GTP) [K01596; EC 4.1.1.32]
* PCK1 (137865200): phosphoenolpyruvate carboxykinase (GTP) [K01596; EC 4.1.1.32]
* ACSL1 (137856227): long-chain-fatty-acid---CoA ligase [K01897; EC 6.2.1.3]
* ACSL5 (137859483): long-chain-fatty-acid---CoA ligase [K01897; EC 6.2.1.3]
* ACSL3 (137861263): long-chain-fatty-acid---CoA ligase [K01897; EC 6.2.1.3]
* ACSL4 (137863727): long-chain-fatty-acid---CoA ligase [K01897; EC 6.2.1.3]
* ACSL6 (137864108): long-chain-fatty-acid---CoA ligase [K01897; EC 6.2.1.3]
* ACACB (137841112): acetyl-CoA carboxylase / biotin carboxylase 2 [K01946; EC 6.4.1.2, 6.3.4.14, 2.1.3.15]
* NFKB1 (137856445): nuclear factor NF-kappa-B p105 subunit [K02580]
* TNFRSF1A (137864441): tumor necrosis factor receptor superfamily member 1A [K03158]
* TRADD (137861917): tumor necrosis factor receptor type 1-associated DEATH domain protein [K03171]
* TRAF2 (137842759): TNF receptor-associated factor 2 [K03173; EC 2.3.2.27]
* MAPK10 (137855884): mitogen-activated protein kinase 8/9/10 (c-Jun N-terminal kinase) [K04440; EC 2.7.11.24]
* MAPK8 (137859146): mitogen-activated protein kinase 8/9/10 (c-Jun N-terminal kinase) [K04440; EC 2.7.11.24]
* MAPK9 (137864023): mitogen-activated protein kinase 8/9/10 (c-Jun N-terminal kinase) [K04440; EC 2.7.11.24]
* JAK2 (137847708): Janus kinase 2 [K04447; EC 2.7.10.2]
* AKT3 (137853686): RAC serine/threonine-protein kinase [K04456; EC 2.7.11.1]
* AKT1 (137856824): RAC serine/threonine-protein kinase [K04456; EC 2.7.11.1]
* CHUK (137859128): inhibitor of nuclear factor kappa-B kinase subunit alpha [K04467; EC 2.7.11.10]
* STAT3 (137844319): signal transducer and activator of transcription 3 [K04692]
* SOCS3 (137841626): suppressor of cytokine signaling 3 [K04696]
* NFKBIA (137857160): NF-kappa-B inhibitor alpha [K04734]
* RELA (137846778): transcription factor p65 [K04735]
* LEPR (137860178): leptin receptor [K05062]
* TNFRSF1B (137843540): tumor necrosis factor receptor superfamily member 1B [K05141]
* POMC (137854962): proopiomelanocortin [K05228]
* AGRP (137862161): agouti related protein [K05231]
* NPY (137852451): neuropeptide Y [K05232]
* CD36 (137849849): CD36 antigen [K06259]
* IRS2 (137854772): insulin receptor substrate 2 [K07187]
* IRS4 (137863726): insulin receptor substrate 2 [K07187]
* PRKAA1 (137847886): 5'-AMP-activated protein kinase, catalytic alpha subunit [K07198; EC 2.7.11.31]
* PRKAA2 (137860621): 5'-AMP-activated protein kinase, catalytic alpha subunit [K07198; EC 2.7.11.31]
* PRKAB1 (137841179): 5'-AMP-activated protein kinase, regulatory beta subunit [K07199]
* PRKAB2 (137860261): 5'-AMP-activated protein kinase, regulatory beta subunit [K07199]
* PRKAG1 (137846051): 5'-AMP-activated protein kinase, regulatory gamma subunit [K07200]
* PRKAG2 (137852090): 5'-AMP-activated protein kinase, regulatory gamma subunit [K07200]
* PRKAG3 (137858862): 5'-AMP-activated protein kinase, regulatory gamma subunit [K07200]
* PPARGC1A (137855654): alpha peroxisome proliferator-activated receptor gamma coactivator 1-alpha [K07202]
* MTOR (137843499): serine/threonine-protein kinase mTOR [K07203; EC 2.7.11.1]
* IKBKB (137845183): inhibitor of nuclear factor kappa-B kinase subunit beta [K07209; EC 2.7.11.10]
* 137843331: tyrosine-protein phosphatase non-receptor type 11 [K07293; EC 3.1.3.48]
* PTPN11 (137865778): tyrosine-protein phosphatase non-receptor type 11 [K07293; EC 3.1.3.48]
* PPARA (137843176): peroxisome proliferator-activated receptor alpha [K07294]
* ADIPOQ (137860914): adiponectin [K07296]
* ADIPOR1 (137843957): adiponectin receptor [K07297]
* ADIPOR2 (137844598): adiponectin receptor [K07297]
* STK11 (137844790): serine/threonine-protein kinase 11 [K07298; EC 2.7.11.1]
* SLC2A1 (137843248): MFS transporter, SP family, solute carrier family 2 (facilitated glucose transporter), member 1 [K07299]
* CAMKK2 (137841246): calcium/calmodulin-dependent protein kinase kinase 2 [K07359; EC 2.7.11.17]
* RXRA (137842445): retinoid X receptor alpha [K08524]
* RXRG (137860413): retinoid X receptor gamma [K08526]
* APPL1 (137862763): DCC-interacting protein 13 alpha [K08733]
* CPT1A (137857702): carnitine O-palmitoyltransferase 1, liver isoform [K08765; EC 2.3.1.21]
* ACSBG2 (137845056): long-chain-fatty-acid---CoA ligase [K15013; EC 6.2.1.3]
* ACSBG1 (137862934): long-chain-fatty-acid---CoA ligase [K15013; EC 6.2.1.3]
* IRS1 (137860877): insulin receptor substrate 1 [K16172]
* PRKCQ (137849922): novel protein kinase C theta type [K18052; EC 2.7.11.13]
* CPT1B (137850004): carnitine O-palmitoyltransferase 1, muscle isoform [K19523; EC 2.3.1.21]

Name of this pathway: Adipocytokine signaling pathway - Anas acuta (northern pintail)
KEGG pathway aacu04920
Class: Organismal Systems > Endocrine system

Increased adipocyte volume and number are positively correlated with leptin production, and negatively correlated with production of adiponectin. Leptin is an important regulator of energy intake and metabolic rate primarily by acting at hypothalamic nuclei. Leptin exerts its anorectic effects by modulating the levels of neuropeptides such as NPY, AGRP, and alpha-MSH. This leptin action is through the JAK kinase, STAT3 phosphorylation, and nuclear transcriptional effect. Adiponectin lowers plasma glucose and FFAs. These effects are partly accounted for by adiponectin-induced AMPK activation, which in turn stimulates skeletal muscle fatty acid oxidation and glucose uptake. Furthermore, activation of AMPK by adiponectin suppresses endogenous glucose production, concomitantly with inhibition of PEPCK and G6Pase expression. The proinflammatory cytokine TNFalpha has been implicated as a link between obesity and insulin resistance. TNFalpha interferes with early steps of insulin signaling. Several data have shown that TNFalpha inhibits IRS1 tyrosine phosphorylation by promoting its serine phosphorylation. Among the serine/threonine kinases activated by TNFalpha, JNK, mTOR and IKK have been shown to be involved in this phosphorylation.
